Pathway: Primary bile acid biosynthesis - Chiloscyllium plagiosum (whitespotted bambooshark)
KEGG pathway cpla00120
Organism: Chiloscyllium plagiosum (whitespotted bambooshark) (Eukaryotes > Animals > other Vertebrates > Cartilaginous fishes)
Projected from a reference pathway through KEGG orthologs, so not all of it need apply to this organism.
Class: Metabolism > Lipid metabolism

Bile acids are steroid carboxylic acids derived from cholesterol in vertebrates. The primary bile acids, cholic acid and chenodeoxycholic acid, are synthesized in the liver and conjugated with taurine or glycine before secretion via bile into the intestine. The conversion from cholesterol to cholic and chenodeoxycholic acids involves four steps: 1) the initiation of synthesis by 7alpha-hydroxylation of sterol precursors, 2) further modifications to the ring structures, 3) side-chain oxidation and shortening (cleavage) by three carbons, and 4) conjugation of the bile acid with taurine or glycine.

## beta-Oxidation, peroxisome, tri/dihydroxycholestanoyl-CoA => choloyl/chenodeoxycholoyl-CoA (module M00862, complete in this genome)
1) (25S)-3alpha,7alpha,12alpha-Trihydroxy-5beta-cholestan-26-oyl-CoA => (24E)-3alpha,7alpha,12alpha-Trihydroxy-5beta-cholest-24-enoyl-CoA. (25S)-3alpha,7alpha,12alpha-Trihydroxy-5beta-cholestan-26-oyl-CoA + Acceptor <=> (24E)-3alpha,7alpha,12alpha-Trihydroxy-5beta-cholest-24-enoyl-CoA + Reduced acceptor (R08735, EC 1.17.99.3). Catalysed by 3alpha,7alpha,12alpha-trihydroxy-5beta-cholestanoyl-CoA 24-hydroxylase: kctd6a (122559256).
2) (24E)-3alpha,7alpha,12alpha-Trihydroxy-5beta-cholest-24-enoyl-CoA => (24R,25R)-3alpha,7alpha,12alpha,24-Tetrahydroxy-5beta-cholestanoyl-CoA. (24R,25R)-3alpha,7alpha,12alpha,24-Tetrahydroxy-5beta-cholestanoyl-CoA <=> (24E)-3alpha,7alpha,12alpha-Trihydroxy-5beta-cholest-24-enoyl-CoA + H2O (R04813, EC 4.2.1.107). Catalysed by (3R)-3-hydroxyacyl-CoA dehydrogenase / 3a,7a,12a-trihydroxy-5b-cholest-24-enoyl-CoA hydratase / enoyl-CoA hydratase 2: hsd17b4 (122560645).
3) (24R,25R)-3alpha,7alpha,12alpha,24-Tetrahydroxy-5beta-cholestanoyl-CoA => 3alpha,7alpha,12alpha-Trihydroxy-5beta-24-oxocholestanoyl-CoA. (24R,25R)-3alpha,7alpha,12alpha,24-Tetrahydroxy-5beta-cholestanoyl-CoA + NAD+ <=> 3alpha,7alpha,12alpha-Trihydroxy-5beta-24-oxocholestanoyl-CoA + NADH + H+ (R04812, EC 1.1.1.-). Catalysed by (3R)-3-hydroxyacyl-CoA dehydrogenase / 3a,7a,12a-trihydroxy-5b-cholest-24-enoyl-CoA hydratase / enoyl-CoA hydratase 2: hsd17b4.
4) 3alpha,7alpha,12alpha-Trihydroxy-5beta-24-oxocholestanoyl-CoA => Choloyl-CoA. Propanoyl-CoA + Choloyl-CoA <=> CoA + 3alpha,7alpha,12alpha-Trihydroxy-5beta-24-oxocholestanoyl-CoA (R03719, EC 2.3.1.176). Catalysed by sterol carrier protein 2: scp2a (122554387).
5) New starting compound: (25S)-3alpha,7alpha-Dihydroxy-5beta-cholestanoyl-CoA => (24E)-3alpha,7alpha-Dihydroxy-5beta-cholest-24-enoyl-CoA. (25S)-3alpha,7alpha-Dihydroxy-5beta-cholestanoyl-CoA + Acceptor <=> (24E)-3alpha,7alpha-Dihydroxy-5beta-cholest-24-enoyl-CoA + Reduced acceptor (R08740, EC 1.17.99.3). Catalysed by 3alpha,7alpha,12alpha-trihydroxy-5beta-cholestanoyl-CoA 24-hydroxylase: kctd6a.
6) (24E)-3alpha,7alpha-Dihydroxy-5beta-cholest-24-enoyl-CoA => (24R,25R)-3alpha,7alpha,24-Trihydroxy-5beta-cholestanoyl-CoA. (24E)-3alpha,7alpha-Dihydroxy-5beta-cholest-24-enoyl-CoA + H2O <=> (24R,25R)-3alpha,7alpha,24-Trihydroxy-5beta-cholestanoyl-CoA (R04809, EC 4.2.1.107). Catalysed by (3R)-3-hydroxyacyl-CoA dehydrogenase / 3a,7a,12a-trihydroxy-5b-cholest-24-enoyl-CoA hydratase / enoyl-CoA hydratase 2: hsd17b4.
7) (24R,25R)-3alpha,7alpha,24-Trihydroxy-5beta-cholestanoyl-CoA => 3alpha,7alpha-Dihydroxy-5beta-24-oxocholestanoyl-CoA. (24R,25R)-3alpha,7alpha,24-Trihydroxy-5beta-cholestanoyl-CoA + NAD+ <=> 3alpha,7alpha-Dihydroxy-5beta-24-oxocholestanoyl-CoA + NADH + H+ (R04810, EC 1.1.1.-). Catalysed by (3R)-3-hydroxyacyl-CoA dehydrogenase / 3a,7a,12a-trihydroxy-5b-cholest-24-enoyl-CoA hydratase / enoyl-CoA hydratase 2: hsd17b4.
8) 3alpha,7alpha-Dihydroxy-5beta-24-oxocholestanoyl-CoA => Chenodeoxycholoyl-CoA. Propanoyl-CoA + Chenodeoxycholoyl-CoA <=> CoA + 3alpha,7alpha-Dihydroxy-5beta-24-oxocholestanoyl-CoA (R04811, EC 2.3.1.176). Catalysed by sterol carrier protein 2: scp2a.

## Bile acid biosynthesis, cholesterol => cholate/chenodeoxycholate (module M00104, partly present)
1) Cholesterol => 7alpha-Hydroxycholesterol. Cholesterol + Oxygen + [Reduced NADPH---hemoprotein reductase] <=> 7alpha-Hydroxycholesterol + [Oxidized NADPH---hemoprotein reductase] + H2O (R01463, EC 1.14.14.23). Catalysed by cholesterol 7alpha-monooxygenase: 122549464.
2) 7alpha-Hydroxycholesterol => 7alpha-Hydroxycholest-4-en-3-one. 7alpha-Hydroxycholesterol + NAD+ <=> 7alpha-Hydroxycholest-4-en-3-one + NADH + H+ (R04263, EC 1.1.1.181). Catalysed by cholest-5-ene-3beta,7alpha-diol 3beta-dehydrogenase: 122545085.
3) 7alpha-Hydroxycholest-4-en-3-one => 4-Cholesten-7alpha,12alpha-diol-3-one. 7alpha-Hydroxycholest-4-en-3-one + [Reduced NADPH---hemoprotein reductase] + Oxygen <=> 4-Cholesten-7alpha,12alpha-diol-3-one + [Oxidized NADPH---hemoprotein reductase] + H2O (R04826, EC 1.14.14.139). Catalysed by sterol 12-alpha-hydroxylase: 122550148.
4) 4-Cholesten-7alpha,12alpha-diol-3-one => 7alpha,12alpha-Dihydroxy-5beta-cholestan-3-one. 7alpha,12alpha-Dihydroxy-5beta-cholestan-3-one + NADP+ <=> 4-Cholesten-7alpha,12alpha-diol-3-one + NADPH + H+ (R04823, EC 1.3.1.3). Catalysed by 3-oxo-5-beta-steroid 4-dehydrogenase: 122559455.
5) 7alpha,12alpha-Dihydroxy-5beta-cholestan-3-one => 3alpha,7alpha,12alpha-Trihydroxy-5beta-cholestane. Reaction R04824 or R04825. No gene is listed for this step.
6) 3alpha,7alpha,12alpha-Trihydroxy-5beta-cholestane => 3alpha,7alpha,12alpha,26-Tetrahydroxy-5beta-cholestane. 3alpha,7alpha,12alpha-Trihydroxy-5beta-cholestane + Oxygen + 2 H+ + 2 Reduced adrenal ferredoxin <=> 3alpha,7alpha,12alpha,26-Tetrahydroxy-5beta-cholestane + H2O + 2 Oxidized adrenal ferredoxin (R04807, EC 1.14.15.15). Catalysed by cholestanetriol 26-monooxygenase: cyp27a3 (122551787), 122551956.
7) 3alpha,7alpha,12alpha,26-Tetrahydroxy-5beta-cholestane <=> 3alpha,7alpha,12alpha-Trihydroxy-5beta-cholestan-26-al (R08759, EC 1.14.15.15). Catalysed by cholestanetriol 26-monooxygenase: cyp27a3, 122551956.
8) 3alpha,7alpha,12alpha-Trihydroxy-5beta-cholestan-26-al => 3alpha,7alpha,12alpha-Trihydroxy-5beta-cholestanoate. 3alpha,7alpha,12alpha-Trihydroxy-5beta-cholestan-26-al + Oxygen + 2 H+ + 2 Reduced adrenal ferredoxin <=> 3alpha,7alpha,12alpha-Trihydroxy-5beta-cholestanoate + H2O + 2 Oxidized adrenal ferredoxin (R08761, EC 1.14.15.15). Catalysed by cholestanetriol 26-monooxygenase: cyp27a3, 122551956.
9) 3alpha,7alpha,12alpha-Trihydroxy-5beta-cholestanoate => (25R)-3alpha,7alpha,12alpha-Trihydroxy-5beta-cholestan-26-oyl-CoA. Reaction R08733. No gene is listed for this step.
10) (25R)-3alpha,7alpha,12alpha-Trihydroxy-5beta-cholestan-26-oyl-CoA <=> (25S)-3alpha,7alpha,12alpha-Trihydroxy-5beta-cholestan-26-oyl-CoA (R08734, EC 5.1.99.4). Catalysed by alpha-methylacyl-CoA racemase: amacr (122542862).
11) (25S)-3alpha,7alpha,12alpha-Trihydroxy-5beta-cholestan-26-oyl-CoA => (24E)-3alpha,7alpha,12alpha-Trihydroxy-5beta-cholest-24-enoyl-CoA. Reaction R08735 (kctd6a), as in step 1 of module M00862.
12) (24E)-3alpha,7alpha,12alpha-Trihydroxy-5beta-cholest-24-enoyl-CoA => (24R,25R)-3alpha,7alpha,12alpha,24-Tetrahydroxy-5beta-cholestanoyl-CoA. Reaction R04813 (hsd17b4), as in step 2 of module M00862.
13) (24R,25R)-3alpha,7alpha,12alpha,24-Tetrahydroxy-5beta-cholestanoyl-CoA => 3alpha,7alpha,12alpha-Trihydroxy-5beta-24-oxocholestanoyl-CoA. Reaction R04812 (hsd17b4), as in step 3 of module M00862.
14) 3alpha,7alpha,12alpha-Trihydroxy-5beta-24-oxocholestanoyl-CoA => Choloyl-CoA. Reaction R03719 (scp2a), as in step 4 of module M00862.
15) Choloyl-CoA => Cholic acid. Choloyl-CoA + H2O <=> Cholic acid + CoA (R07296, EC 3.1.2.27). Catalysed by acyl-CoA thioesterase 8: acot8 (122560012).
16) From the product of step 2: 7alpha-Hydroxycholest-4-en-3-one => 7alpha-Hydroxy-5beta-cholestan-3-one. 7alpha-Hydroxy-5beta-cholestan-3-one + NADP+ <=> 7alpha-Hydroxycholest-4-en-3-one + NADPH + H+ (R04817, EC 1.3.1.3). Catalysed by 3-oxo-5-beta-steroid 4-dehydrogenase: 122559455.
17) 7alpha-Hydroxy-5beta-cholestan-3-one => 3alpha,7alpha-Dihydroxy-5beta-cholestane. Reaction R04818 or R04819. No gene is listed for this step.
18) 3alpha,7alpha-Dihydroxy-5beta-cholestane => 3alpha,7alpha,26-Trihydroxy-5beta-cholestane. 3alpha,7alpha-Dihydroxy-5beta-cholestane + Oxygen + 2 H+ + 2 Reduced adrenal ferredoxin <=> 3alpha,7alpha,26-Trihydroxy-5beta-cholestane + H2O + 2 Oxidized adrenal ferredoxin (R04806, EC 1.14.15.15). Catalysed by cholestanetriol 26-monooxygenase: cyp27a3, 122551956.
19) 3alpha,7alpha,26-Trihydroxy-5beta-cholestane <=> 3alpha,7alpha-Dihydroxy-5beta-cholestan-26-al (R08758, EC 1.14.15.15). Catalysed by cholestanetriol 26-monooxygenase: cyp27a3, 122551956.
20) 3alpha,7alpha-Dihydroxy-5beta-cholestan-26-al => 3alpha,7alpha-Dihydroxy-5beta-cholestanate. 3alpha,7alpha-Dihydroxy-5beta-cholestan-26-al + Oxygen + 2 H+ + 2 Reduced adrenal ferredoxin <=> 3alpha,7alpha-Dihydroxy-5beta-cholestanate + H2O + 2 Oxidized adrenal ferredoxin (R08760, EC 1.14.15.15). Catalysed by cholestanetriol 26-monooxygenase: cyp27a3, 122551956.
21) 3alpha,7alpha-Dihydroxy-5beta-cholestanate => (25R)-3alpha,7alpha-Dihydroxy-5beta-cholestanoyl-CoA. Reaction R08738. No gene is listed for this step.
22) (25R)-3alpha,7alpha-Dihydroxy-5beta-cholestanoyl-CoA <=> (25S)-3alpha,7alpha-Dihydroxy-5beta-cholestanoyl-CoA (R08739, EC 5.1.99.4). Catalysed by alpha-methylacyl-CoA racemase: amacr.
23) (25S)-3alpha,7alpha-Dihydroxy-5beta-cholestanoyl-CoA => (24E)-3alpha,7alpha-Dihydroxy-5beta-cholest-24-enoyl-CoA. Reaction R08740 (kctd6a), as in step 5 of module M00862.
24) (24E)-3alpha,7alpha-Dihydroxy-5beta-cholest-24-enoyl-CoA => (24R,25R)-3alpha,7alpha,24-Trihydroxy-5beta-cholestanoyl-CoA. Reaction R04809 (hsd17b4), as in step 6 of module M00862.
25) (24R,25R)-3alpha,7alpha,24-Trihydroxy-5beta-cholestanoyl-CoA => 3alpha,7alpha-Dihydroxy-5beta-24-oxocholestanoyl-CoA. Reaction R04810 (hsd17b4), as in step 7 of module M00862.
26) 3alpha,7alpha-Dihydroxy-5beta-24-oxocholestanoyl-CoA => Chenodeoxycholoyl-CoA. Reaction R04811 (scp2a), as in step 8 of module M00862.
27) Chenodeoxycholoyl-CoA => Chenodeoxycholate. Chenodeoxycholate + CoA <=> Chenodeoxycholoyl-CoA + H2O (R03974, EC 3.1.2.27). Catalysed by acyl-CoA thioesterase 8: acot8.

## Further reactions
Cholesterol => Cerebrosterol. Cholesterol + [Reduced NADPH---hemoprotein reductase] + Oxygen <=> Cerebrosterol + [Oxidized NADPH---hemoprotein reductase] + H2O (R07207, EC 1.14.14.25). Catalysed by cholesterol 24-hydroxylase: 122553321.
Cerebrosterol => (24S)-Cholest-5-ene-3beta,7alpha,24-triol. Cerebrosterol + [Reduced NADPH---hemoprotein reductase] + Oxygen <=> (24S)-Cholest-5-ene-3beta,7alpha,24-triol + [Oxidized NADPH---hemoprotein reductase] + H2O (R07208, EC 1.14.14.26). Catalysed by 24-hydroxycholesterol 7alpha-hydroxylase: cyp39a1 (122543908).
(24S)-Cholest-5-ene-3beta,7alpha,24-triol => 7alpha,24-Dihydroxy-4-cholesten-3-one. (24S)-Cholest-5-ene-3beta,7alpha,24-triol + NAD+ <=> 7alpha,24-Dihydroxy-4-cholesten-3-one + NADH + H+ (R08721, EC 1.1.1.181). Catalysed by cholest-5-ene-3beta,7alpha-diol 3beta-dehydrogenase: 122545085.
Cholesterol => 25-Hydroxycholesterol. Cholesterol + Reduced acceptor + Oxygen <=> 25-Hydroxycholesterol + Acceptor + H2O (R07218, EC 1.14.99.38). Catalysed by cholesterol 25-hydroxylase: ch25h (122561062), ch25hl2 (122565404), 122542604.
25-Hydroxycholesterol => Cholest-5-ene-3beta,7alpha,25-triol. 25-Hydroxycholesterol + [Reduced NADPH---hemoprotein reductase] + Oxygen <=> Cholest-5-ene-3beta,7alpha,25-triol + [Oxidized NADPH---hemoprotein reductase] + H2O (R07209, EC 1.14.14.29). Catalysed by 25/26-hydroxycholesterol 7alpha-hydroxylase: cyp7b1 (122549448).
Cholest-5-ene-3beta,7alpha,25-triol => 7alpha,25-Dihydroxy-4-cholesten-3-one. Cholest-5-ene-3beta,7alpha,25-triol + NAD+ <=> 7alpha,25-Dihydroxy-4-cholesten-3-one + NADH + H+ (R08723, EC 1.1.1.181). Catalysed by cholest-5-ene-3beta,7alpha-diol 3beta-dehydrogenase: 122545085.
Cholesterol => Cholest-5-ene-3beta,26-diol. Cholesterol + Oxygen + 2 H+ + 2 Reduced adrenal ferredoxin <=> Cholest-5-ene-3beta,26-diol + H2O + 2 Oxidized adrenal ferredoxin (R08505, EC 1.14.15.15). Catalysed by cholestanetriol 26-monooxygenase: cyp27a3, 122551956.
Cholest-5-ene-3beta,26-diol => 7alpha,27-Dihydroxycholesterol. Cholest-5-ene-3beta,26-diol + [Reduced NADPH---hemoprotein reductase] + Oxygen <=> 7alpha,27-Dihydroxycholesterol + [Oxidized NADPH---hemoprotein reductase] + H2O (R07372, EC 1.14.14.23, 1.14.14.29). Catalysed by cholesterol 7alpha-monooxygenase: 122549464; 25/26-hydroxycholesterol 7alpha-hydroxylase: cyp7b1.
7alpha,27-Dihydroxycholesterol => 7alpha,26-Dihydroxy-4-cholesten-3-one. 7alpha,27-Dihydroxycholesterol + NAD+ <=> 7alpha,26-Dihydroxy-4-cholesten-3-one + NADH + H+ (R08724, EC 1.1.1.181). Catalysed by cholest-5-ene-3beta,7alpha-diol 3beta-dehydrogenase: 122545085.
3beta-Hydroxy-5-cholestenoate => 3beta,7alpha-Dihydroxy-5-cholestenoate. 3beta-Hydroxy-5-cholestenoate + Oxygen + NADPH + H+ <=> 3beta,7alpha-Dihydroxy-5-cholestenoate + NADP+ + H2O (R08727, EC 1.14.14.29). Catalysed by 25/26-hydroxycholesterol 7alpha-hydroxylase: cyp7b1.
3beta,7alpha-Dihydroxy-5-cholestenoate => 7alpha-Hydroxy-3-oxo-4-cholestenoate. 3beta,7alpha-Dihydroxy-5-cholestenoate + NAD+ <=> 7alpha-Hydroxy-3-oxo-4-cholestenoate + NADH + H+ (R08728, EC 1.1.1.181). Catalysed by cholest-5-ene-3beta,7alpha-diol 3beta-dehydrogenase: 122545085.
3alpha,7alpha-Dihydroxy-5beta-cholestane => 3alpha,7alpha,12alpha-Trihydroxy-5beta-cholestane. 3alpha,7alpha-Dihydroxy-5beta-cholestane + [Reduced NADPH---hemoprotein reductase] + Oxygen <=> 3alpha,7alpha,12alpha-Trihydroxy-5beta-cholestane + [Oxidized NADPH---hemoprotein reductase] + H2O (R07204, EC 1.14.14.139). Catalysed by sterol 12-alpha-hydroxylase: 122550148.

## Compounds on the reference map, across all species
Glycine; Cholesterol; Taurine; Cholic acid; 3alpha,7alpha,12alpha-Trihydroxy-5beta-cholestan-26-al; Choloyl-CoA; Glycocholate; Chenodeoxycholate; 7alpha-Hydroxycholesterol; 3alpha,7alpha-Dihydroxy-5beta-cholestanate; 3alpha,7alpha,12alpha-Trihydroxy-5beta-cholestanoate; Taurocholate; Chenodeoxycholoyl-CoA; 3alpha,7alpha,26-Trihydroxy-5beta-cholestane; 3alpha,7alpha-Dihydroxy-5beta-cholestan-26-al; 3alpha,7alpha,12alpha,26-Tetrahydroxy-5beta-cholestane; (24E)-3alpha,7alpha-Dihydroxy-5beta-cholest-24-enoyl-CoA; (24R,25R)-3alpha,7alpha,24-Trihydroxy-5beta-cholestanoyl-CoA; 3alpha,7alpha-Dihydroxy-5beta-24-oxocholestanoyl-CoA; 7alpha-Hydroxy-5beta-cholestan-3-one; 3alpha,7alpha-Dihydroxy-5beta-cholestane; 7alpha,12alpha-Dihydroxy-5beta-cholestan-3-one; 3alpha,7alpha,12alpha-Trihydroxy-5beta-cholestane; 7alpha-Hydroxycholest-4-en-3-one; (24E)-3alpha,7alpha,12alpha-Trihydroxy-5beta-cholest-24-enoyl-CoA; Taurochenodeoxycholate; Glycochenodeoxycholate; 3alpha,7alpha,12alpha-Trihydroxy-5beta-24-oxocholestanoyl-CoA; 5beta-Cyprinolsulfate; 7alpha,27-Dihydroxycholesterol; Cerebrosterol; (24S)-Cholest-5-ene-3beta,7alpha,24-triol; 25-Hydroxycholesterol; Cholest-5-ene-3beta,7alpha,25-triol; Cholest-5-ene-3beta,26-diol; (25R)-3alpha,7alpha,12alpha-Trihydroxy-5beta-cholestan-26-oyl-CoA; (24R,25R)-3alpha,7alpha,12alpha,24-Tetrahydroxy-5beta-cholestanoyl-CoA; 7alpha,24-Dihydroxy-4-cholesten-3-one; 7alpha,25-Dihydroxy-4-cholesten-3-one; 3beta-Hydroxy-5-cholestenoate; 3beta,7alpha-Dihydroxy-5-cholestenoate; 7alpha,26-Dihydroxy-4-cholesten-3-one; 7alpha-Hydroxy-3-oxo-4-cholestenoate; 4-Cholesten-7alpha,12alpha-diol-3-one; (25S)-3alpha,7alpha,12alpha-Trihydroxy-5beta-cholestan-26-oyl-CoA; (25R)-3alpha,7alpha-Dihydroxy-5beta-cholestanoyl-CoA; (25S)-3alpha,7alpha-Dihydroxy-5beta-cholestanoyl-CoA

## Modules complete in this genome
beta-Oxidation, peroxisome, tri/dihydroxycholestanoyl-CoA => choloyl/chenodeoxycholoyl-CoA (M00862)

## Related pathways
Steroid biosynthesis
